Glycine, serine and threonine metabolism in unclassified Prevotella (metagenomic species pangenome msp_0081)
Subsystem of Gut microbiome atlas model msp_0081, a genome-scale metabolic model of unclassified Prevotella (metagenomic species pangenome msp_0081). It holds 25 reactions.
The model file names no subsystems; reactions are grouped by the subsystem or pathway that their identifiers have in BiGG, VMH, KEGG or MetaCyc, so a group may be only a fragment of its pathway.

reaction | equation | compartment | EC | gene rule | PMID
Succinyl-CoA:glycine C-succinyl-transferase(decarboxylating) | CoA + L-2-Amino-acetoacetate -> Acetyl-CoA + Glycine | cytosol | 2.3.1.29, 2.3.1.37 | - | -
Glycine:2-oxoglutarate aminotransferase | 2-Oxoglutarate + Glycine <-> L-Glutamate + Glyoxalate | cytosol | 2.6.1.4 | - | -
3-Phosphoserine:2-oxoglutarate aminotransferase | 2-Oxoglutarate + phosphoserine <-> L-Glutamate + 3-Phosphonooxypyruvate | cytosol | 2.6.1.52 | - | -
L-2,4-diaminobutyrate:2-oxoglutarate 4-aminotransferase | L-Glutamate + L-Aspartate4-semialdehyde <-> 2-Oxoglutarate + L-2,4-Diaminobutyrate | cytosol | 2.6.1.76 | - | -
L-2,4-diaminobutanoate carboxy-lyase | H+ + L-2,4-Diaminobutyrate -> CO2 + 1,3-Propanediamine | cytosol | 4.1.1.86 | - | -
3-Phospho-D-glycerate:NAD+ 2-oxidoreductase | NADH + H+ + 3-Phosphonooxypyruvate -> NAD + 3-Phosphoglycerate | cytosol | 1.1.1.95 | - | -
L-Serine:glyoxylate aminotransferase | Glyoxalate + L-Serine <-> Glycine + Hydroxypyruvate | cytosol | 2.6.1.45 | - | -
L-Threonine acetaldehyde-lyase | Glycine + Acetaldehyde -> L-Threonine | cytosol | 4.1.2.5 | - | -
5,10-Methylenetetrahydrofolate:glycine hydroxymethyltransferase | H2O + Glycine + 5-10-Methylenetetrahydrofolate <-> L-Serine + Tetrahydrofolate | cytosol | 2.1.2.1 | - | -
L-serine ammonia-lyase | L-Serine -> NH3 + Pyruvate | cytosol | 4.2.1.13, 4.3.1.15, 4.3.1.17, 4.3.1.19 | - | -
L-Serine:pyruvate aminotransferase | Pyruvate + L-Serine <-> L-Alanine + Hydroxypyruvate | cytosol | 2.6.1.51 | - | -
L-Serine hydro-lyase (adding indoleglycerol-phosphate) | L-Serine + Indoleglycerol phosphate -> H2O + L-Tryptophan + Glyceraldehyde3-phosphate | cytosol | 4.2.1.20 | - | -
CDPdiacylglycerol:L-serine 3-O-phosphatidyltransferase | L-Serine + CDP-diacylglycerol -> CMP + H+ + ps_BS | cytosol | 2.7.8.8 | - | -
S-aminomethyldihydrolipoylprotein:(6S)-tetrahydrofolate | Tetrahydrofolate + S-Aminomethyldihydrolipoylprotein <-> NH3 + 5-10-Methylenetetrahydrofolate + Dihydrolipolprotein | cytosol | 2.1.2.10 | - | -
dihydrolipoylprotein:NAD+ oxidoreductase | NAD + Dihydrolipolprotein <-> NADH + H+ + Lipoylprotein | cytosol | 1.8.1.4 | - | -
glycine:lipoylprotein oxidoreductase (decarboxylating and | Glycine + H+ + Lipoylprotein -> CO2 + S-Aminomethyldihydrolipoylprotein | cytosol | 1.4.4.2 | - | -
ATP:L-aspartate 4-phosphotransferase | ATP + L-Aspartate + H+ <-> ADP + 4-Phospho-L-aspartate | cytosol | 2.7.2.4 | - | -
L-Aspartate-4-semialdehyde:NADP+ oxidoreductase (phosphorylating) | NADP + Phosphate + L-Aspartate4-semialdehyde <-> NADPH + 4-Phospho-L-aspartate | cytosol | 1.2.1.11 | - | -
L-O-Phosphoserine phosphohydrolase | H2O + phosphoserine -> Phosphate + L-Serine + H+ | cytosol | 3.1.3.3 | - | -
Sarcosine:oxygen oxidoreductase (demethylating) | H2O + O2 + Sarcosine -> H2O2 + Glycine + Formaldehyde | cytosol | 1.5.3.1 | - | -
L-Threonine:NAD+ oxidoreductase | NADH + H+ + L-2-Amino-acetoacetate -> NAD + L-Threonine | cytosol | 1.1.1.103 | - | -
L-Homoserine:NADP+ oxidoreductase | NADPH + H+ + L-Aspartate4-semialdehyde -> NADP + L-Homoserine | cytosol | 1.1.1.3 | - | -
ATP:L-homoserine O-phosphotransferase | ATP + L-Homoserine -> ADP + O-Phospho-L-homoserine | cytosol | 2.7.1.39 | - | -
O-Phospho-L-homoserine phospho-lyase (adding water) | H2O + O-Phospho-L-homoserine -> Phosphate + H+ + L-Threonine | cytosol | 4.2.3.1, 4.2.99.2 | - | -
L-Allothreonine acetaldehyde-lyase | L-Allothreonine -> Glycine + Acetaldehyde | cytosol | 4.1.2.5 | - | -